1-deoxy-D-xylulose 5-phosphate biosynthesis in Hymenobacter chitinivorans DSM 11115

Class: Metabolic intermediate biosynthesis. Proteins placed by automatic annotation (unreviewed entries).

Sub-pathway: 1-deoxy-D-xylulose 5-phosphate from D-glyceraldehyde 3-phosphate and pyruvate
Step 1 of 1: 1-deoxy-D-xylulose-5-phosphate synthase (EC 2.2.1.7). Genes: dxs (CLV45_2884, A0A2M9B9C3)
  D-glyceraldehyde 3-phosphate + pyruvate + H(+) = 1-deoxy-D-xylulose 5-phosphate + CO2 [RHEA:12605]
